One subsystem of EMBL GEMs Bartonella senegalensis OS02, a genome-scale metabolic model of Bartonella senegalensis OS02: 12 reactions and 9 genes.
The model file names no subsystems; reactions are grouped by the subsystem or pathway that their identifiers have in BiGG, VMH, KEGG or MetaCyc, so a group may be only a fragment of its pathway.

- Sedoheptulose 1,7-bisphosphate ⇌ Dihydroxyacetone phosphate + D-Erythrose 4-phosphate in the cytosol. Sedoheptulose 1,7-bisphosphate D-glyceraldehyde-3-phosphate-lyase (EC 4.1.2.13), no gene assigned.
- Glyceraldehyde 3-phosphate + Sedoheptulose 7-phosphate ⇌ D-Erythrose 4-phosphate + D-Fructose 6-phosphate in the cytosol. Transaldolase (EC 2.2.1.2), encoded by WP_019221098.1.
- D-Erythrose 4-phosphate + D-Xylulose 5-phosphate ⇌ D-Fructose 6-phosphate + Glyceraldehyde 3-phosphate in the cytosol. Transketolase (EC 2.2.1.1), encoded by WP_019221135.1.
- Alpha-D-Ribose 5-phosphate + D-Xylulose 5-phosphate ⇌ Glyceraldehyde 3-phosphate + Sedoheptulose 7-phosphate in the cytosol. Transketolase (EC 2.2.1.1), encoded by WP_019221135.1.
- Nicotinamide adenine dinucleotide phosphate + Beta D glucose 6 phosphate → 6-phospho-D-glucono-1,5-lactone + H+ + Nicotinamide adenine dinucleotide phosphate - reduced in the cytosol. Beta-D-Glucose-6-phosphate NADP+ 1-oxoreductase (EC 1.1.1.49), encoded by WP_019220616.1.
- D-Glucose 6-phosphate + Nicotinamide adenine dinucleotide phosphate ⇌ 6-phospho-D-glucono-1,5-lactone + H+ + Nicotinamide adenine dinucleotide phosphate - reduced in the cytosol. Glucose 6-phosphate dehydrogenase (EC 1.1.1.49), encoded by WP_019220616.1.
- 6-phospho-D-glucono-1,5-lactone + H2O → 6-Phospho-D-gluconate + H+ in the cytosol. 6-phosphogluconolactonase (EC 3.1.1.31), encoded by WP_019220615.1.
- 6-Phospho-D-gluconate → 2-Dehydro-3-deoxy-D-gluconate 6-phosphate + H2O in the cytosol. 6-phosphogluconate dehydratase (EC 4.2.1.12), encoded by WP_019220614.1.
- 2-Dehydro-3-deoxy-D-gluconate 6-phosphate → Glyceraldehyde 3-phosphate + Pyruvate in the cytosol. 2-dehydro-3-deoxy-phosphogluconate aldolase (EC 4.1.2.55), encoded by WP_019221839.1.
- Alpha-D-Ribose 5-phosphate ⇌ D-Ribulose 5-phosphate in the cytosol. Ribose-5-phosphate isomerase (EC 5.3.1.6), encoded by WP_019220365.1.
- D-Ribulose 5-phosphate ⇌ D-Xylulose 5-phosphate in the cytosol. Ribulose 5-phosphate 3-epimerase (EC 5.1.3.1), encoded by WP_019221710.1.
- H2O + Sedoheptulose 1,7-bisphosphate → Phosphate + Sedoheptulose 7-phosphate in the cytosol. Sedoheptulose-bisphosphatase (EC 3.1.3.37), encoded by WP_019221680.1.

Genes: WP_019221839.1, WP_019220614.1, WP_019220616.1, WP_019220615.1, WP_019221710.1, WP_019220365.1, WP_019221680.1, WP_019221098.1, WP_019221135.1

Subsystem: Pentose phosphate pathway